Organism: Mus musculus
Source: Rat Genome Database disease ontology annotations
Evidence codes: ISO sequence orthology

Genes annotated directly (18):
- Gstm1 (glutathione S-transferase, mu 1): onset, ISO PMID:10813720
- Ccnd3 (cyclin D3): ISO PMID:14751136
- Apex1 (apurinic/apyrimidinic endonuclease 1): ISO PMID:19202550
- Fgfr3 (fibroblast growth factor receptor 3): ISO PMID:10471491
- Tk1 (thymidine kinase 1): ISO PMID:11474248
- Ptk2 (PTK2 protein tyrosine kinase 2): ISO PMID:14675348
- Cd9 (CD9 antigen): disease progression, ISO PMID:14695144
- Tap2 (transporter 2, ATP-binding cassette, sub-family B (MDR/TAP)): susceptibility, ISO PMID:17366619
- Gstt1 (glutathione S-transferase, theta 1): susceptibility, ISO PMID:10813720
- H19 (H19, imprinted maternally expressed transcript): ISO PMID:11997082
- Erap1 (endoplasmic reticulum aminopeptidase 1): ISO PMID:19202550
- Bag1 (BCL2-associated athanogene 1): ISO PMID:10047462
- Efemp2 (epidermal growth factor-containing fibulin-like extracellular matrix protein 2): exacerbates, ISO PMID:24737201
- Sparc (secreted acidic cysteine rich glycoprotein): ISO PMID:16434596
- Ptgs1 (prostaglandin-endoperoxide synthase 1): disease progression, ISO PMID:16803521
- Tsg101 (tumor susceptibility gene 101): ISO PMID:10505033; ISO PMID:10600297
- Bak1 (BCL2-antagonist/killer 1): ISO PMID:12771926
- Mgmt (O-6-methylguanine-DNA methyltransferase): ISO PMID:17234722

Further genes annotated to more specific terms (27):
Stk11, Fosl1, Spink1, Pik3ca, Birc2, Mir21a, Tmbim6, Foxp3, Csf1r, Ccl22, Timp2, Fgf7, Tnfsf4, Tymp, Tnfrsf4, Adar, Tff1, Ccr4, Bax, Trp53, Mir31, Smad3, Cd82, Brip1, Fos,
Pdpn, Tfrc

Disease: cervix carcinoma
A cervical cancer that is located in the cervix uteri or located in the cervical area and that has material basis in abnormally proliferating cells derives from epithelial cells.
Identifier: DOID:2893
Synonyms: carcinoma cervix uteri; carcinoma of cervix; carcinoma of the cervix uteri; cervical carcinoma
Parent terms: is a carcinoma; is a cervical cancer
Child terms with annotated genes: cervical adenocarcinoma (5); cervical squamous cell carcinoma (23)
